Disease: tonsil squamous cell carcinoma
Species: Mus musculus
Database: Rat Genome Database disease ontology annotations
Description: A tonsil cancer that has material basis in squamous cells.
Identifier: DOID:0050920
Synonyms: tonsillar squamous cell carcinoma
Parent terms: is a pharynx squamous cell carcinoma; is a tonsil cancer
Child terms with annotated genes: adenoid squamous cell carcinoma (1)
Evidence codes: ISO sequence orthology

Genes annotated directly (1):
- Fgfr3 (fibroblast growth factor receptor 3): severity, ISO PMID:30061236

Further genes annotated to more specific terms (1):
Hnf1a
